MapMan bin: RNA processing > RNA 3'-end processing > mRNA polyadenylation > Cleavage Factor I (CF-Im) complex
Species: Lotus japonicus
Database: MapMan bin assignment (PLAZA 5.0)
Identifier: 16.3.1.4
Parent bin: RNA processing > RNA 3'-end processing > mRNA polyadenylation
Child terms with annotated genes: RNA processing > RNA 3'-end processing > mRNA polyadenylation > Cleavage Factor I (CF-Im) complex > component CPFS5/CFIm25 (2); RNA processing > RNA 3'-end processing > mRNA polyadenylation > Cleavage Factor I (CF-Im) complex > component CPFS6/CFIm68 (2)

RNA processing > RNA 3'-end processing > mRNA polyadenylation > Cleavage Factor I (CF-Im) complex > component CPFS5/CFIm25 (2):
- Lj5g0026018
- Lj6g0021060

RNA processing > RNA 3'-end processing > mRNA polyadenylation > Cleavage Factor I (CF-Im) complex > component CPFS6/CFIm68 (2):
- Lj6g0021071
- Lj6g0025765
